A KEGG organism pathway
Organism: Thermococcus peptonophilus (Prokaryotes > Archaea > Methanobacteriota > Thermococcus)
Genes are placed on KEGG's reference pathway by orthology. The organism may not use every step.
Only part of this genome's gene assignments is listed here.

[Reactions]
  3-Oxohexanoyl-CoA <=> Butanoyl-CoA + Acetyl-CoA. Acetyl-CoA + Butanoyl-CoA <=> CoA + 3-Oxohexanoyl-CoA (R01177, EC 2.3.1.9). Catalysed by acetyl-CoA C-acetyltransferase: A0127_03090.
  Acetoacetyl-CoA <=> Acetyl-CoA. 2 Acetyl-CoA <=> CoA + Acetoacetyl-CoA (R00238, EC 2.3.1.9). Catalysed by acetyl-CoA C-acetyltransferase: A0127_03090.
  Oxidized rubredoxin => Reduced rubredoxin. 2 Reduced rubredoxin + NAD+ + H+ <=> 2 Oxidized rubredoxin + NADH (R02000, EC 1.18.1.4). Catalysed by rubredoxin---NAD(P)+ reductase: A0127_00970.
  Reduced rubredoxin <=> Oxidized rubredoxin. 2 Reduced rubredoxin + NADP+ + H+ <=> 2 Oxidized rubredoxin + NADPH (R02002, EC 1.18.1.4). Catalysed by rubredoxin---NAD(P)+ reductase: A0127_00970.

Name of this pathway: Fatty acid degradation - Thermococcus peptonophilus
KEGG pathway tpep00071
Class: Metabolism > Lipid metabolism
